# Cell wall organisation > cutin and suberin > cuticular lipid formation > alkane-forming pathway > CER1-CER3 alkane-forming complex

Organism: Oryza sativa ssp. japonica
Source: MapMan bin assignment (PLAZA 5.0)

Cell wall organisation > cutin and suberin > cuticular lipid formation > alkane-forming pathway > CER1-CER3 alkane-forming complex > aldehyde decarbonylase component CER1 (3):
LOC4330012, LOC4331117, LOC4348869

Cell wall organisation > cutin and suberin > cuticular lipid formation > alkane-forming pathway > CER1-CER3 alkane-forming complex > aldehyde-generating component CER3 (3):
LOC4328496, LOC4341702, LOC4347115

Cell wall organisation > cutin and suberin > cuticular lipid formation > alkane-forming pathway > CER1-CER3 alkane-forming complex > electron supply module (7):
- LOC4339153 (NADH--cytochrome b5 reductase 1)
- LOC4327480 (NADH--cytochrome b5 reductase 1)
- LOC4323846 (cytochrome b5-like)
- LOC4337583 (cytochrome b5-like)
- LOC4351805 (uncharacterized LOC4351805)
- LOC4330160 (cytochrome b5)
- LOC4349127 (cytochrome b5)

Identifier: 21.9.1.7.1
Parent bin: Cell wall organisation > cutin and suberin > cuticular lipid formation > alkane-forming pathway
Child terms with annotated genes: Cell wall organisation > cutin and suberin > cuticular lipid formation > alkane-forming pathway > CER1-CER3 alkane-forming complex > aldehyde decarbonylase component CER1 (3); Cell wall organisation > cutin and suberin > cuticular lipid formation > alkane-forming pathway > CER1-CER3 alkane-forming complex > aldehyde-generating component CER3 (3); Cell wall organisation > cutin and suberin > cuticular lipid formation > alkane-forming pathway > CER1-CER3 alkane-forming complex > electron supply module (7)
